folate transformations II

Organism: Aquilegia coerulea
Source: AcoeruleaCyc enzyme list, placed on PMN pathways by enzyme name (computationally predicted pathway/genome database)

Reaction steps:
1. L-serine + a tetrahydrofolate <=> glycine + a 5,10-methylenetetrahydrofolate + H2O (EC 2.1.2.1; GLYOHMETRANS-RXN)
   enzyme: 5,10-methylenetetrahydrofolate:glycine hydroxymethyltransferase, encoded by Aqcoe6G069100, Aqcoe2G405000, Aqcoe6G016600, Aqcoe1G205800
   follows step 3, 6
2. a 5,10-methylenetetrahydrofolate + dUMP => dTMP + a 7,8-dihydrofolate (EC 2.1.1.45; THYMIDYLATESYN-RXN)
   enzyme: thymidylate synthase, encoded by Aqcoe5G174600, Aqcoe6G126900
   follows step 4
3. a 7,8-dihydrofolate + NADPH + H+ => a tetrahydrofolate + NADP+ (EC 1.5.1.3; DIHYDROFOLATEREDUCT-RXN)
   enzyme: dihydrofolate reductase, encoded by Aqcoe5G174600, Aqcoe6G071700, Aqcoe5G053900, Aqcoe6G126900
4. glycine + a tetrahydrofolate + NAD+ => a 5,10-methylenetetrahydrofolate + ammonium + CO2 + NADH (EC 1.4.1.27; GCVMULTI-RXN)
   enzyme: gcv system, encoded by Aqcoe1G166700
   follows step 6
5. a 5,10-methylenetetrahydrofolate + H+ + NADH => a 5-methyltetrahydrofolate + NAD+ (EC 1.5.1.20; 1.5.1.20-RXN)
   enzyme: 5,10-methylenetetrahydrofolate reductase, encoded by Aqcoe2G068700, Aqcoe1G172100
   follows step 1
6. L-homocysteine + a 5-methyltetrahydrofolate => L-methionine + a tetrahydrofolate (EC 2.1.1.13; HOMOCYSMETB12-RXN)
   no enzyme is linked to this step in the database
7. a tetrahydrofolate + ATP + formate <=> an N10-formyltetrahydrofolate + ADP + phosphate (EC 6.3.4.3; FORMATETHFLIG-RXN)
   enzyme: formate:tetrahydropteroylpolyglutamate ligase, encoded by Aqcoe2G010700, Aqcoe2G011000
8. a 5,10-methylenetetrahydrofolate + NADP+ <=> a 5,10-methenyltetrahydrofolate + NADPH (EC 1.5.1.5; METHYLENETHFDEHYDROG-NADP-RXN)
   enzyme: methylenetetrahydrofolate dehydrogenase, encoded by Aqcoe5G084200, Aqcoe5G179300, Aqcoe2G152800, Aqcoe7G427300
   follows step 1, 4
9. a (6S)-5-formyltetrahydrofolate + ATP => a 5,10-methenyltetrahydrofolate + ADP + phosphate (EC 6.3.3.2; 5-FORMYL-THF-CYCLO-LIGASE-RXN)
   enzyme: 5-formyltetrahydrofolate cyclo-ligase, encoded by Aqcoe3G101000, Aqcoe1G333500, Aqcoe1G333600
   follows step 10
10. a 5,10-methenyltetrahydrofolate + H2O => a (6S)-5-formyltetrahydrofolate + H+ (RXN-6321)
   no enzyme is linked to this step in the database
   follows step 8
11. a 5,10-methenyltetrahydrofolate + H2O <=> an N10-formyltetrahydrofolate + H+ (EC 3.5.4.9; METHENYLTHFCYCLOHYDRO-RXN)
   enzyme: methenyltetrahydrofolate cyclohydrolase, encoded by Aqcoe5G084200, Aqcoe5G179300, Aqcoe2G152800, Aqcoe7G427300
   follows step 9, 8

Genes (20): Aqcoe6G069100, Aqcoe2G405000, Aqcoe6G016600, Aqcoe1G205800, Aqcoe5G174600, Aqcoe6G126900, Aqcoe6G071700, Aqcoe5G053900, Aqcoe1G166700, Aqcoe2G068700, Aqcoe1G172100, Aqcoe2G010700, Aqcoe2G011000, Aqcoe5G084200, Aqcoe5G179300, Aqcoe2G152800, Aqcoe7G427300, Aqcoe3G101000, Aqcoe1G333500, Aqcoe1G333600

Identifier: PWY-3841
Pathway class: Folate Transformations
Evidence in the reference record: computational

Summary (from the reference record of this pathway):
General information: The formation of the formyl and methyl derivatives of tetrahydrofolate (vitamin B9) (tetrahydrofolate biosynthesis II) directly involved in or representing sidesteps of the biosynthesis of this vital cofactors [PMID 9190084] [PMID 10785666] is displayed in this pathway. Folates are involved in a wide range of key metabolic functions in plants [PMID 11960743] [PMID 12644692] mediating fluxes through C1-pathways with a high demand for methylated compounds such as secondary metabolites [PMID 11337394]. Plants prefer the polyglutamylated forms of folates (compare folate polyglutamylation, folate polyglutamylation II) since the turnover rate of those compounds is markedly increased [PMID 9190084] and meets the high demands for folates as observed in plants [PMID 11960743]. In addition the conjugated forms of folate facilitate the retention of the vitamin within the cell and its subcellular compartments [PMID 1916088]. The plant enzymes involved in this pathway, although essentially catalyzing the same steps, have been found to differ in many regards from their bacterial counterparts [PMID 9190084] [PMID 14745019] [PMID 15500462]. Special information: Folates are tripartite molecules and are made up of pterin, p-aminobenzoate (pPABA) and glutamate moieties. The one-carbon units are either attached to the N-5 of the pterin moietie, to the N-10 of the pPAPA moiety or are brigded in between those two (e.g. 5,10-methenyl or methylene-THF). The different forms of folates are jointly connected and easily convertible into each other through a tight network of reactions (folate transformations I). Most of the enzymes have been identified in plants but some of them such as the formyltetrahydrofolate deformylase, presumably involved in the mutual conversion of tetrahydrofolate and its 10-formyl derivative remain to be demonstrated. Among the many folates (6S)-5-formyl-tetrahydrofolate mono-L-glutamate is the most enigmatic compound involved in the folate biosynthesis. (6S)-5-formyl-tetrahydrofolate mono-L-glutamate is the only folate derivative that does not serve as a cofactor in the C1-metabolism, but it is the most frequent and stable form of folates found in plants [PMID 8480361]. Moreover, (6S)-5-formyl-tetrahydrofolate mono-L-glutamate is known to inhibit most of the folate dependent enzymes at physiological concentrations. The biological role of this compound is still poorly understood but it has been discussed as factor involved in the regulation of essential biosynthetic steps such as the formation of serine during photorespiration [PMID 15888445] [PMID 12207015]. The complete set of folate enzymes is only present in mitochondria. However, the recent discovery that folylpolyglutamate synthases are present in cytosol, mitochondria and plastids with each of them encoded by a different gene in Arabidopsis thaliana [PMID 11752472] points to the fact that at least parts of the pathway can be carried out independently in those compartments. Interestingly, the enzyme hydrolyzing the polyglutamylated folates (γ-glutamyl hydrolase) has been found to be an extracellular enzyme in plants [PMID 8912628]. Consequently, the transport and exact conversion of folates and their derivatives within the different cell compartments and their regulation pattern remains to be clarified before successfully attempting the endeavor to genetically engineer this pathway.
